Arginine and proline metabolism in Idiomarina indica CGMCC 1 10824
Subsystem of EMBL GEMs Idiomarina indica CGMCC 1 10824, a genome-scale metabolic model of Idiomarina indica CGMCC 1 10824. It holds 27 reactions and 22 genes.
The model file names no subsystems; reactions are grouped by the subsystem or pathway that their identifiers have in BiGG, VMH, KEGG or MetaCyc, so a group may be only a fragment of its pathway.

1. Acetylornithine deacetylase (ACODA), EC 3.5.1.16
   N2-Acetyl-L-ornithine + H2O -> Acetate + Ornithine  (cytosol)
   Genes: WP_092591430.1

2. Ornithine carbamoyltransferase (OCBT), EC 2.1.3.3
   Carbamoyl phosphate + Ornithine <-> L-Citrulline + H+ + Phosphate  (cytosol)
   Genes: WP_092593364.1

3. Argininosuccinate synthase (ARGSS), EC 6.3.4.5
   L-Aspartate + ATP + L-Citrulline -> AMP + N(omega)-(L-Arginino)succinate + H+ + Diphosphate  (cytosol)
   Genes: WP_092593360.1 or WP_092593362.1

4. Argininosuccinate lyase (ARGSL), EC 4.3.2.1
   N(omega)-(L-Arginino)succinate <-> L-Arginine + Fumarate  (cytosol)
   Genes: WP_092593360.1

5. Arginine decarboxylase (ARGDC), EC 4.1.1.19
   L-Arginine + H+ -> Agmatine + CO2  (cytosol)
   Genes: WP_092593213.1

6. Agmatinase (AGMT), EC 3.5.3.11
   Agmatine + H2O -> Putrescine + Urea  (cytosol)
   Genes: WP_092593244.1

7. Putrescine Transaminase (PTRCTA), EC 2.6.1.82
   2-Oxoglutarate + Putrescine -> 4-Aminobutanal + L-Glutamate  (cytosol)

8. Aminobutyraldehyde dehydrogenase (ABUTD), EC 1.2.1.3
   4-Aminobutanal + H2O + NAD+ -> 4-Aminobutanoate + 2 H+ + NADH  (cytosol)
   Genes: WP_092591678.1

9. 4-aminobutyrate transaminase (ABTA), EC 2.6.1.19
   4-Aminobutanoate + 2-Oxoglutarate -> L-Glutamate + Succinic semialdehyde  (cytosol)

10. N-acetylglutamate synthase (ACGS), EC 2.3.1.1
   Acetyl-CoA + L-Glutamate -> N-Acetyl-L-glutamate + CoA + H+  (cytosol)

11. Acetylglutamate kinase (ACGK), EC 2.7.2.8
   N-Acetyl-L-glutamate + ATP -> N-Acetyl-L-glutamyl 5-phosphate + ADP  (cytosol)
   Genes: WP_092593366.1

12. N-acetyl-g-glutamyl-phosphate reductase (AGPR), EC 1.2.1.38
   N-Acetyl-L-glutamate 5-semialdehyde + NADP+ + Phosphate <-> N-Acetyl-L-glutamyl 5-phosphate + H+ + NADPH  (cytosol)
   Genes: WP_092593368.1

13. Acetylornithine transaminase (ACOTA), EC 2.6.1.11
   N2-Acetyl-L-ornithine + 2-Oxoglutarate <-> N-Acetyl-L-glutamate 5-semialdehyde + L-Glutamate  (cytosol)
   Genes: WP_092593826.1

14. N-acetylornithine deacetylase (NACODA)
   N-Acetyl-L-glutamate 5-semialdehyde + H2O -> Acetate + L-Glutamate 5-semialdehyde  (cytosol)
   Genes: WP_092591430.1

15. L-glutamate 5-semialdehyde dehydratase (spontaneous) (G5SADs)
   L-Glutamate 5-semialdehyde -> 1-Pyrroline-5-carboxylate + H+ + H2O  (cytosol)
   Genes: none (spontaneous)

16. 1-pyrroline-5-carboxylate dehydrogenase (P5CD), EC 1.5.1.12
   1-Pyrroline-5-carboxylate + 2 H2O + NAD+ -> L-Glutamate + H+ + NADH  (cytosol)
   Genes: WP_092591629.1

17. Pyrroline-5-carboxylate reductase (P5CR), EC 1.5.1.2
   1-Pyrroline-5-carboxylate + 2 H+ + NADPH -> NADP+ + L-Proline  (cytosol)
   Genes: WP_092591652.1

18. Proline dehydrogenase (PROD2), EC 1.5.99.8
   FAD + L-Proline -> 1-Pyrroline-5-carboxylate + FADH2 + H+  (cytosol)
   Genes: WP_092591629.1

19. Succinate-semialdehyde dehydrogenase (NAD) (SSALx), EC 1.2.1.24
   H2O + NAD+ + Succinic semialdehyde -> 2 H+ + NADH + Succinate  (cytosol)
   Genes: WP_092591724.1

20. Succinate-semialdehyde dehydrogenase (NADP) (SSALy), EC 1.2.1.79
   H2O + NADP+ + Succinic semialdehyde -> 2 H+ + NADPH + Succinate  (cytosol)
   Genes: WP_092591724.1

21. Arginine succinyltransferase (AST), EC 2.3.1.109
   L-Arginine + Succinyl-CoA -> CoA + H+ + N2-Succinyl-L-arginine  (cytosol)
   Genes: WP_092593825.1

22. Succinylarginine dihydrolase (SADH), EC 3.5.3.23
   2 H+ + 2 H2O + N2-Succinyl-L-arginine -> CO2 + 2 Ammonium + N2-Succinyl-L-ornithine  (cytosol)
   Genes: WP_092593747.1

23. Succinylornithine transaminase (SOTA), EC 2.6.1.81
   2-Oxoglutarate + N2-Succinyl-L-ornithine -> L-Glutamate + N2-Succinyl-L-glutamate 5-semialdehyde  (cytosol)
   Genes: WP_092593826.1

24. Succinylglutamic semialdehyde dehydrogenase (SGSAD), EC 1.2.1.71
   H2O + NAD+ + N2-Succinyl-L-glutamate 5-semialdehyde -> 2 H+ + NADH + N2-Succinyl-L-glutamate  (cytosol)
   Genes: WP_092593824.1

25. Succinylglutamate desuccinylase (SGDS), EC 3.5.1.96
   H2O + N2-Succinyl-L-glutamate -> L-Glutamate + Succinate  (cytosol)
   Genes: WP_092591444.1

26. Aminopeptidase (pro-gly) (AMPTASEPG)
   H2O + L-Prolinylglycine -> Glycine + L-Proline  (cytosol)
   Genes: WP_092590746.1 or WP_092591604.1 or WP_092593624.1

27. Carbamoyl-phosphate synthase (glutamine-hydrolysing) (CBPS), EC 6.3.5.5
   2 ATP + L-Glutamine + H2O + Bicarbonate -> 2 ADP + Carbamoyl phosphate + L-Glutamate + 2 H+ + Phosphate  (cytosol)
   Genes: WP_092593708.1 or WP_092593709.1 or (WP_092593708.1 and WP_092593709.1)

Genes: WP_092591678.1, WP_092593366.1, WP_092591430.1, WP_092593826.1, WP_092593244.1, WP_092593368.1, WP_092590746.1, WP_092591604.1, WP_092593624.1, WP_092593213.1, WP_092593360.1, WP_092593362.1, WP_092593825.1, WP_092593708.1, WP_092593709.1, WP_092593364.1, WP_092591629.1, WP_092591652.1, WP_092593747.1, WP_092591444.1, WP_092593824.1, WP_092591724.1